One subsystem of EMBL GEMs Pedobacter oryzae DSM 19973, a genome-scale metabolic model of Pedobacter oryzae DSM 19973: 10 reactions and 9 genes.
The model file names no subsystems; reactions are grouped by the subsystem or pathway that their identifiers have in BiGG, VMH, KEGG or MetaCyc, so a group may be only a fragment of its pathway.

1. Beta-D-Glucose-6-phosphate NADP+ 1-oxoreductase, EC 1.1.1.49
   NADP+ + Beta D glucose 6 phosphate => 6-phospho-D-glucono-1,5-lactone + H+ + NADPH  (cytosol)

2. 6-phosphogluconolactonase, EC 3.1.1.31
   6-phospho-D-glucono-1,5-lactone + H2O => 6-Phospho-D-gluconate + H+  (cytosol)
   Genes: WP_026896933.1

3. Phosphogluconate dehydrogenase, EC 1.1.1.44
   6-Phospho-D-gluconate + NADP+ => CO2 + NADPH + D-Ribulose 5-phosphate  (cytosol)
   Genes: WP_026898237.1

4. Ribulose 5-phosphate 3-epimerase, EC 5.1.3.1
   D-Ribulose 5-phosphate <=> D-Xylulose 5-phosphate  (cytosol)
   Genes: WP_026898294.1

5. Transketolase, EC 2.2.1.1
   Alpha-D-Ribose 5-phosphate + D-Xylulose 5-phosphate <=> Glyceraldehyde 3-phosphate + Sedoheptulose 7-phosphate  (cytosol)
   Genes: WP_026898594.1 and WP_026898595.1

6. Transaldolase, EC 2.2.1.2
   Glyceraldehyde 3-phosphate + Sedoheptulose 7-phosphate <=> D-Erythrose 4-phosphate + D-Fructose 6-phosphate  (cytosol)
   Genes: WP_026898087.1

7. Sedoheptulose 1,7-bisphosphate D-glyceraldehyde-3-phosphate-lyase, EC 4.1.2.13
   Sedoheptulose 1,7-bisphosphate <=> Dihydroxyacetone phosphate + D-Erythrose 4-phosphate  (cytosol)
   Genes: WP_026898761.1

8. Transketolase, EC 2.2.1.1
   D-Erythrose 4-phosphate + D-Xylulose 5-phosphate <=> D-Fructose 6-phosphate + Glyceraldehyde 3-phosphate  (cytosol)
   Genes: WP_026898594.1 and WP_026898595.1

9. Phosphofructokinase (s7p), EC 2.7.1.11
   ATP + Sedoheptulose 7-phosphate => ADP + H+ + Sedoheptulose 1,7-bisphosphate  (cytosol)
   Genes: WP_026897437.1

10. Ribose-5-phosphate isomerase, EC 5.3.1.6
   Alpha-D-Ribose 5-phosphate <=> D-Ribulose 5-phosphate  (cytosol)
   Genes: WP_026897006.1

Subsystem: Pentose phosphate pathway